Regulon: Carubv10022259m.g targets (part 1 of 2)
Species: Capsella rubella
Database: PlantRegMap
Method: promoter motif matches that lie in conserved elements or pass the FunTFBS conservation filter

Targets with a functional binding site (FunTFBS) (619):
Carubv10007786m.g, Carubv10004039m.g, Carubv10003589m.g, Carubv10000850m.g, Carubv10012330m.g, Carubv10026708m.g, Carubv10016716m.g, Carubv10011251m.g, Carubv10011313m.g, Carubv10011096m.g, Carubv10027497m.g, Carubv10011995m.g, Carubv10021286m.g, Carubv10026025m.g, Carubv10018313m.g, Carubv10026879m.g, Carubv10008237m.g, Carubv10011415m.g, Carubv10016552m.g, Carubv10025817m.g, Carubv10002841m.g, Carubv10022741m.g, Carubv10011643m.g, Carubv10021321m.g, Carubv10005651m.g,
Carubv10024773m.g, Carubv10007615m.g, Carubv10001747m.g, Carubv10010052m.g, Carubv10010682m.g, Carubv10022827m.g, Carubv10019751m.g, Carubv10024776m.g, Carubv10000274m.g, Carubv10026600m.g, Carubv10009992m.g, Carubv10010710m.g, Carubv10017351m.g, Carubv10008207m.g, Carubv10005790m.g, Carubv10016193m.g, Carubv10026475m.g, Carubv10002100m.g, Carubv10008099m.g, Carubv10006762m.g, Carubv10021072m.g, Carubv10006205m.g, Carubv10007486m.g, Carubv10026711m.g, Carubv10003651m.g,
Carubv10016483m.g, Carubv10013884m.g, Carubv10005987m.g, Carubv10027698m.g, Carubv10000884m.g, Carubv10027000m.g, Carubv10025883m.g, Carubv10000516m.g, Carubv10018739m.g, Carubv10011191m.g, Carubv10002063m.g, Carubv10025181m.g, Carubv10002918m.g, Carubv10006756m.g, Carubv10003609m.g, Carubv10023108m.g, Carubv10014370m.g, Carubv10008742m.g, Carubv10028672m.g, Carubv10026095m.g, Carubv10003786m.g, Carubv10019555m.g, Carubv10027587m.g, Carubv10003219m.g, Carubv10011255m.g,
Carubv10001363m.g, Carubv10019416m.g, Carubv10003741m.g, Carubv10010766m.g, Carubv10028138m.g, Carubv10025014m.g, Carubv10015448m.g, Carubv10003499m.g, Carubv10028073m.g, Carubv10015534m.g, Carubv10000956m.g, Carubv10000821m.g, Carubv10002719m.g, Carubv10005914m.g, Carubv10012040m.g, Carubv10027071m.g, Carubv10011700m.g, Carubv10025975m.g, Carubv10018845m.g, Carubv10022249m.g, Carubv10027902m.g, Carubv10009221m.g, Carubv10021873m.g, Carubv10016125m.g, Carubv10024829m.g,
Carubv10014709m.g, Carubv10013688m.g, Carubv10006387m.g, Carubv10026481m.g, Carubv10013217m.g, Carubv10008606m.g, Carubv10007387m.g, Carubv10028533m.g, Carubv10016316m.g, Carubv10002913m.g, Carubv10008902m.g, Carubv10002756m.g, Carubv10002533m.g, Carubv10002418m.g, Carubv10005848m.g, Carubv10020148m.g, Carubv10012331m.g, Carubv10012956m.g, Carubv10014292m.g, Carubv10008073m.g, Carubv10027364m.g, Carubv10013114m.g, Carubv10005624m.g, Carubv10004394m.g, Carubv10000822m.g,
Carubv10000170m.g, Carubv10018682m.g, Carubv10012968m.g, Carubv10013334m.g, Carubv10026897m.g, Carubv10017819m.g, Carubv10007072m.g, Carubv10005146m.g, Carubv10008137m.g, Carubv10019560m.g, Carubv10014452m.g, Carubv10011695m.g, Carubv10016128m.g, Carubv10019490m.g, Carubv10019135m.g, Carubv10026769m.g, Carubv10009512m.g, Carubv10024250m.g, Carubv10027890m.g, Carubv10016086m.g, Carubv10003422m.g, Carubv10011226m.g, Carubv10015462m.g, Carubv10019477m.g, Carubv10016700m.g,
Carubv10011956m.g, Carubv10007663m.g, Carubv10021426m.g, Carubv10025599m.g, Carubv10018618m.g, Carubv10013969m.g, Carubv10003701m.g, Carubv10023982m.g, Carubv10006577m.g, Carubv10025157m.g, Carubv10001478m.g, Carubv10004122m.g, Carubv10022353m.g, Carubv10011688m.g, Carubv10016428m.g, Carubv10028025m.g, Carubv10007410m.g, Carubv10006835m.g, Carubv10025224m.g, Carubv10024788m.g, Carubv10010865m.g, Carubv10020749m.g, Carubv10027680m.g, Carubv10005424m.g, Carubv10000337m.g,
Carubv10011135m.g, Carubv10016863m.g, Carubv10016122m.g, Carubv10027227m.g, Carubv10021448m.g, Carubv10022308m.g, Carubv10004197m.g, Carubv10013044m.g, Carubv10025994m.g, Carubv10025461m.g, Carubv10002602m.g, Carubv10016510m.g, Carubv10004124m.g, Carubv10025823m.g, Carubv10001018m.g, Carubv10023524m.g, Carubv10013708m.g, Carubv10006918m.g, Carubv10027312m.g, Carubv10013250m.g, Carubv10016389m.g, Carubv10021918m.g, Carubv10018522m.g, Carubv10023224m.g, Carubv10015597m.g,
Carubv10026605m.g, Carubv10024474m.g, Carubv10019440m.g, Carubv10006580m.g, Carubv10005619m.g, Carubv10020089m.g, Carubv10002419m.g, Carubv10016855m.g, Carubv10000507m.g, Carubv10011494m.g, Carubv10022184m.g, Carubv10002347m.g, Carubv10008253m.g, Carubv10005841m.g, Carubv10009246m.g, Carubv10028591m.g, Carubv10013385m.g, Carubv10005741m.g, Carubv10007385m.g, Carubv10006881m.g, Carubv10023537m.g, Carubv10021262m.g, Carubv10014900m.g, Carubv10006272m.g, Carubv10005377m.g,
Carubv10025659m.g, Carubv10016900m.g, Carubv10014437m.g, Carubv10002570m.g, Carubv10024140m.g, Carubv10002420m.g, Carubv10002835m.g, Carubv10000609m.g, Carubv10023795m.g, Carubv10013632m.g, Carubv10005395m.g, Carubv10008918m.g, Carubv10002634m.g, Carubv10022452m.g, Carubv10016141m.g, Carubv10007424m.g, Carubv10020674m.g, Carubv10021386m.g, Carubv10025072m.g, Carubv10024589m.g, Carubv10003095m.g, Carubv10000026m.g, Carubv10015839m.g, Carubv10011926m.g, Carubv10025432m.g,
Carubv10015846m.g, Carubv10011297m.g, Carubv10016492m.g, Carubv10015606m.g, Carubv10007619m.g, Carubv10011049m.g, Carubv10014262m.g, Carubv10027703m.g, Carubv10008456m.g, Carubv10003752m.g, Carubv10027877m.g, Carubv10026084m.g, Carubv10021638m.g, Carubv10004845m.g, Carubv10006197m.g, Carubv10007512m.g, Carubv10006934m.g, Carubv10024637m.g, Carubv10021272m.g, Carubv10009370m.g, Carubv10014361m.g, Carubv10001289m.g, Carubv10004640m.g, Carubv10011627m.g, Carubv10019405m.g,
Carubv10006784m.g, Carubv10020472m.g, Carubv10000231m.g, Carubv10006522m.g, Carubv10001170m.g, Carubv10023987m.g, Carubv10016092m.g, Carubv10025185m.g, Carubv10013102m.g, Carubv10007480m.g, Carubv10008616m.g, Carubv10012402m.g, Carubv10027614m.g, Carubv10008685m.g, Carubv10027916m.g, Carubv10007295m.g, Carubv10020876m.g, Carubv10017014m.g, Carubv10010913m.g, Carubv10005862m.g, Carubv10021435m.g, Carubv10025210m.g, Carubv10022269m.g, Carubv10022316m.g, Carubv10010115m.g,
Carubv10021495m.g, Carubv10004051m.g, Carubv10015983m.g, Carubv10021740m.g, Carubv10012441m.g, Carubv10010078m.g, Carubv10009249m.g, Carubv10015752m.g, Carubv10005133m.g, Carubv10017428m.g, Carubv10021147m.g, Carubv10003342m.g, Carubv10000787m.g, Carubv10002284m.g, Carubv10008977m.g, Carubv10025047m.g, Carubv10021246m.g, Carubv10014698m.g, Carubv10001917m.g, Carubv10003310m.g, Carubv10003580m.g, Carubv10024668m.g, Carubv10001877m.g, Carubv10017168m.g, Carubv10003567m.g,
Carubv10019375m.g, Carubv10025652m.g, Carubv10012177m.g, Carubv10009667m.g, Carubv10009903m.g, Carubv10001292m.g, Carubv10015457m.g, Carubv10001635m.g, Carubv10027649m.g, Carubv10018846m.g, Carubv10023806m.g, Carubv10003169m.g, Carubv10024630m.g, Carubv10019395m.g, Carubv10013218m.g, Carubv10011816m.g, Carubv10019915m.g, Carubv10013928m.g, Carubv10007021m.g, Carubv10015648m.g, Carubv10025881m.g, Carubv10021829m.g, Carubv10015899m.g, Carubv10004389m.g, Carubv10015627m.g,
Carubv10018847m.g, Carubv10006908m.g, Carubv10027115m.g, Carubv10027708m.g, Carubv10015504m.g, Carubv10000077m.g, Carubv10027289m.g, Carubv10012495m.g, Carubv10021643m.g, Carubv10018275m.g, Carubv10019406m.g, Carubv10019656m.g, Carubv10006414m.g, Carubv10007822m.g, Carubv10022925m.g, Carubv10017697m.g, Carubv10012166m.g, Carubv10016808m.g, Carubv10013315m.g, Carubv10008679m.g, Carubv10005810m.g, Carubv10015261m.g, Carubv10026469m.g, Carubv10007122m.g, Carubv10016867m.g,
Carubv10026195m.g, Carubv10014309m.g, Carubv10015985m.g, Carubv10006781m.g, Carubv10001837m.g, Carubv10000720m.g, Carubv10019143m.g, Carubv10006275m.g, Carubv10004138m.g, Carubv10012516m.g, Carubv10006927m.g, Carubv10003562m.g, Carubv10014864m.g, Carubv10012955m.g, Carubv10011955m.g, Carubv10012540m.g, Carubv10018212m.g, Carubv10005759m.g, Carubv10004057m.g, Carubv10008318m.g, Carubv10021762m.g, Carubv10012922m.g, Carubv10018689m.g, Carubv10006410m.g, Carubv10011663m.g,
Carubv10006047m.g, Carubv10001634m.g, Carubv10007016m.g, Carubv10015230m.g, Carubv10012007m.g, Carubv10024523m.g, Carubv10026069m.g, Carubv10012153m.g, Carubv10025828m.g, Carubv10008517m.g, Carubv10008116m.g, Carubv10014863m.g, Carubv10026559m.g, Carubv10004375m.g, Carubv10003457m.g, Carubv10007297m.g, Carubv10015187m.g, Carubv10003911m.g, Carubv10018922m.g, Carubv10008771m.g, Carubv10002067m.g, Carubv10023330m.g, Carubv10025824m.g, Carubv10016039m.g, Carubv10011065m.g,
Carubv10024410m.g, Carubv10019439m.g, Carubv10003154m.g, Carubv10024628m.g, Carubv10001229m.g, Carubv10005046m.g, Carubv10015193m.g, Carubv10023364m.g, Carubv10011573m.g, Carubv10001573m.g, Carubv10028622m.g, Carubv10006719m.g, Carubv10011719m.g, Carubv10010339m.g, Carubv10016783m.g, Carubv10018338m.g, Carubv10005371m.g, Carubv10011044m.g, Carubv10018656m.g, Carubv10016351m.g, Carubv10004844m.g, Carubv10009454m.g, Carubv10010555m.g, Carubv10024876m.g, Carubv10008656m.g,
Carubv10021932m.g, Carubv10014239m.g, Carubv10019589m.g, Carubv10022493m.g, Carubv10020009m.g, Carubv10003472m.g, Carubv10017645m.g, Carubv10022183m.g, Carubv10022280m.g, Carubv10018924m.g, Carubv10017181m.g, Carubv10006206m.g, Carubv10006845m.g, Carubv10000823m.g, Carubv10011563m.g, Carubv10028232m.g, Carubv10025942m.g, Carubv10004897m.g, Carubv10001786m.g, Carubv10027727m.g, Carubv10014173m.g, Carubv10006915m.g, Carubv10007537m.g, Carubv10019317m.g, Carubv10024791m.g,
Carubv10028358m.g, Carubv10006011m.g, Carubv10016359m.g, Carubv10026630m.g, Carubv10014412m.g, Carubv10024084m.g, Carubv10018872m.g, Carubv10016608m.g, Carubv10005420m.g, Carubv10013981m.g, Carubv10015223m.g, Carubv10027070m.g, Carubv10021839m.g, Carubv10012836m.g, Carubv10007591m.g, Carubv10012679m.g, Carubv10007329m.g, Carubv10005261m.g, Carubv10006210m.g, Carubv10017987m.g, Carubv10023172m.g, Carubv10028423m.g, Carubv10019063m.g, Carubv10000983m.g, Carubv10007630m.g,
Carubv10015239m.g, Carubv10007128m.g, Carubv10001539m.g, Carubv10023532m.g, Carubv10028121m.g, Carubv10000039m.g, Carubv10014019m.g, Carubv10014768m.g, Carubv10007173m.g, Carubv10007311m.g, Carubv10002456m.g, Carubv10022530m.g, Carubv10013549m.g, Carubv10025696m.g, Carubv10015859m.g, Carubv10022426m.g, Carubv10011157m.g, Carubv10011940m.g, Carubv10012602m.g, Carubv10003298m.g, Carubv10002812m.g, Carubv10016269m.g, Carubv10013483m.g, Carubv10010343m.g, Carubv10008925m.g,
Carubv10007241m.g, Carubv10009699m.g, Carubv10008081m.g, Carubv10013978m.g, Carubv10025424m.g, Carubv10011465m.g, Carubv10019510m.g, Carubv10016584m.g, Carubv10000885m.g, Carubv10025553m.g, Carubv10024702m.g, Carubv10015937m.g, Carubv10007655m.g, Carubv10011806m.g, Carubv10014323m.g, Carubv10013397m.g, Carubv10011267m.g, Carubv10011144m.g, Carubv10028453m.g, Carubv10025253m.g, Carubv10000544m.g, Carubv10001190m.g, Carubv10004014m.g, Carubv10027714m.g, Carubv10015135m.g,
Carubv10020535m.g, Carubv10011400m.g, Carubv10007524m.g, Carubv10016361m.g, Carubv10002774m.g, Carubv10017077m.g, Carubv10008535m.g, Carubv10022485m.g, Carubv10020327m.g, Carubv10022650m.g, Carubv10018666m.g, Carubv10013808m.g, Carubv10002118m.g, Carubv10025309m.g, Carubv10028483m.g, Carubv10004643m.g, Carubv10004827m.g, Carubv10002804m.g, Carubv10018431m.g, Carubv10025660m.g, Carubv10011015m.g, Carubv10019714m.g, Carubv10028031m.g, Carubv10018376m.g, Carubv10017063m.g,
Carubv10026699m.g, Carubv10017551m.g, Carubv10018024m.g, Carubv10009300m.g, Carubv10002481m.g, Carubv10022268m.g, Carubv10027758m.g, Carubv10027821m.g, Carubv10027848m.g, Carubv10002276m.g, Carubv10017719m.g, Carubv10009657m.g, Carubv10000428m.g, Carubv10024669m.g, Carubv10002643m.g, Carubv10013186m.g, Carubv10009815m.g, Carubv10004141m.g, Carubv10003215m.g, Carubv10017991m.g, Carubv10015114m.g, Carubv10014192m.g, Carubv10023416m.g, Carubv10002662m.g, Carubv10019150m.g,
Carubv10007374m.g, Carubv10021581m.g, Carubv10006814m.g, Carubv10011448m.g, Carubv10017811m.g, Carubv10003076m.g, Carubv10012092m.g, Carubv10003413m.g, Carubv10003193m.g, Carubv10025139m.g, Carubv10004660m.g, Carubv10001591m.g, Carubv10011760m.g, Carubv10017413m.g, Carubv10007100m.g, Carubv10014981m.g, Carubv10025629m.g, Carubv10027811m.g, Carubv10005200m.g

Targets with a motif in a conserved element (1987):
Carubv10006884m.g, Carubv10018709m.g, Carubv10013230m.g, Carubv10000791m.g, Carubv10022386m.g, Carubv10010577m.g, Carubv10011550m.g, Carubv10027060m.g, Carubv10027529m.g, Carubv10007583m.g, Carubv10008635m.g, Carubv10027739m.g, Carubv10011115m.g, Carubv10017683m.g, Carubv10008994m.g, Carubv10011125m.g, Carubv10004111m.g, Carubv10022083m.g, Carubv10009770m.g, Carubv10006215m.g, Carubv10003024m.g, Carubv10028071m.g, Carubv10021029m.g, Carubv10015847m.g, Carubv10010209m.g,
Carubv10023478m.g, Carubv10001829m.g, Carubv10014646m.g, Carubv10012149m.g, Carubv10016011m.g, Carubv10005386m.g, Carubv10011439m.g, Carubv10023299m.g, Carubv10018277m.g, Carubv10010297m.g, Carubv10023502m.g, Carubv10006081m.g, Carubv10027177m.g, Carubv10000541m.g, Carubv10006659m.g, Carubv10004736m.g, Carubv10016187m.g, Carubv10022098m.g, Carubv10008624m.g, Carubv10022243m.g, Carubv10000457m.g, Carubv10012617m.g, Carubv10001550m.g, Carubv10009231m.g, Carubv10002889m.g,
Carubv10011989m.g, Carubv10028574m.g, Carubv10008320m.g, Carubv10007238m.g, Carubv10021836m.g, Carubv10019702m.g, Carubv10023474m.g, Carubv10016754m.g, Carubv10027860m.g, Carubv10008965m.g, Carubv10020222m.g, Carubv10001757m.g, Carubv10011975m.g, Carubv10001052m.g, Carubv10016520m.g, Carubv10004675m.g, Carubv10017474m.g, Carubv10011408m.g, Carubv10017617m.g, Carubv10011256m.g, Carubv10024845m.g, Carubv10012196m.g, Carubv10012895m.g, Carubv10012233m.g, Carubv10024861m.g,
Carubv10008366m.g, Carubv10003168m.g, Carubv10006305m.g, Carubv10026500m.g, Carubv10008782m.g, Carubv10006185m.g, Carubv10013892m.g, Carubv10011596m.g, Carubv10011808m.g, Carubv10024724m.g, Carubv10009526m.g, Carubv10022142m.g, Carubv10022238m.g, Carubv10025918m.g, Carubv10027596m.g, Carubv10003267m.g, Carubv10000374m.g, Carubv10005875m.g, Carubv10019599m.g, Carubv10004964m.g, Carubv10015913m.g, Carubv10000655m.g, Carubv10024811m.g, Carubv10026796m.g, Carubv10021166m.g,
Carubv10016556m.g, Carubv10001101m.g, Carubv10004118m.g, Carubv10000158m.g, Carubv10018852m.g, Carubv10007322m.g, Carubv10028207m.g, Carubv10020265m.g, Carubv10004954m.g, Carubv10027291m.g, Carubv10028562m.g, Carubv10028118m.g, Carubv10008118m.g, Carubv10002179m.g, Carubv10010564m.g, Carubv10015952m.g, Carubv10015940m.g, Carubv10011270m.g, Carubv10012343m.g, Carubv10007292m.g, Carubv10003163m.g, Carubv10011804m.g, Carubv10017311m.g, Carubv10005300m.g, Carubv10001111m.g,
Carubv10011809m.g, Carubv10011392m.g, Carubv10022785m.g, Carubv10010868m.g, Carubv10023589m.g, Carubv10022266m.g, Carubv10011603m.g, Carubv10009049m.g, Carubv10028424m.g, Carubv10002748m.g, Carubv10011878m.g, Carubv10009723m.g, Carubv10025303m.g, Carubv10014923m.g, Carubv10021768m.g, Carubv10013996m.g, Carubv10019865m.g, Carubv10024844m.g, Carubv10002006m.g, Carubv10002409m.g, Carubv10028357m.g, Carubv10005554m.g, Carubv10008697m.g, Carubv10011102m.g, Carubv10001388m.g,
Carubv10023459m.g, Carubv10004979m.g, Carubv10026289m.g, Carubv10026036m.g, Carubv10025237m.g, Carubv10021255m.g, Carubv10018632m.g, Carubv10026736m.g, Carubv10009429m.g, Carubv10006887m.g, Carubv10005839m.g, Carubv10021175m.g, Carubv10004275m.g, Carubv10013336m.g, Carubv10014053m.g, Carubv10004410m.g, Carubv10016376m.g, Carubv10022410m.g, Carubv10005665m.g, Carubv10012445m.g, Carubv10021374m.g, Carubv10011630m.g, Carubv10026354m.g, Carubv10013777m.g, Carubv10003232m.g,
Carubv10003151m.g, Carubv10009540m.g, Carubv10017650m.g, Carubv10025928m.g, Carubv10023206m.g, Carubv10016719m.g, Carubv10027083m.g, Carubv10014325m.g, Carubv10011970m.g, Carubv10010811m.g, Carubv10007189m.g, Carubv10026498m.g, Carubv10027252m.g, Carubv10017957m.g, Carubv10025293m.g, Carubv10004486m.g, Carubv10013588m.g, Carubv10016761m.g, Carubv10005330m.g, Carubv10009218m.g, Carubv10009191m.g, Carubv10008265m.g, Carubv10014193m.g, Carubv10005305m.g, Carubv10009260m.g,
Carubv10002939m.g, Carubv10013152m.g, Carubv10003279m.g, Carubv10007056m.g, Carubv10019247m.g, Carubv10015339m.g, Carubv10001663m.g, Carubv10013035m.g, Carubv10007610m.g, Carubv10018610m.g, Carubv10015700m.g, Carubv10004154m.g, Carubv10026298m.g, Carubv10025903m.g, Carubv10019094m.g, Carubv10028185m.g, Carubv10004115m.g, Carubv10006955m.g, Carubv10023968m.g, Carubv10020336m.g, Carubv10022755m.g, Carubv10018002m.g, Carubv10018351m.g, Carubv10012722m.g, Carubv10025130m.g,
Carubv10017882m.g, Carubv10004551m.g, Carubv10008485m.g, Carubv10006730m.g, Carubv10011014m.g, Carubv10025730m.g, Carubv10024783m.g, Carubv10026509m.g, Carubv10002442m.g, Carubv10009251m.g, Carubv10018391m.g, Carubv10002273m.g, Carubv10025448m.g, Carubv10025099m.g, Carubv10010244m.g, Carubv10012312m.g, Carubv10003251m.g, Carubv10018531m.g, Carubv10026015m.g, Carubv10023099m.g, Carubv10015298m.g, Carubv10000209m.g, Carubv10018772m.g, Carubv10002505m.g, Carubv10024503m.g,
Carubv10007431m.g, Carubv10011175m.g, Carubv10012524m.g, Carubv10020583m.g, Carubv10026053m.g, Carubv10007301m.g, Carubv10003673m.g, Carubv10020861m.g, Carubv10007130m.g, Carubv10018905m.g, Carubv10026818m.g, Carubv10025734m.g, Carubv10026978m.g, Carubv10022325m.g, Carubv10016228m.g, Carubv10003128m.g, Carubv10015330m.g, Carubv10007505m.g, Carubv10008376m.g, Carubv10000056m.g, Carubv10001567m.g, Carubv10027851m.g, Carubv10001299m.g, Carubv10016025m.g, Carubv10025952m.g,
Carubv10006212m.g, Carubv10022455m.g, Carubv10022300m.g, Carubv10017101m.g, Carubv10013431m.g, Carubv10025955m.g, Carubv10024158m.g, Carubv10016859m.g, Carubv10023236m.g, Carubv10011507m.g, Carubv10003065m.g, Carubv10013606m.g, Carubv10000748m.g, Carubv10017334m.g, Carubv10007975m.g, Carubv10025299m.g, Carubv10025999m.g, Carubv10001022m.g, Carubv10009395m.g, Carubv10004187m.g, Carubv10027423m.g, Carubv10019960m.g, Carubv10000335m.g, Carubv10019246m.g, Carubv10024847m.g,
Carubv10009615m.g, Carubv10013783m.g, Carubv10012613m.g, Carubv10011129m.g, Carubv10004700m.g, Carubv10025449m.g, Carubv10027274m.g, Carubv10004864m.g, Carubv10016463m.g, Carubv10007359m.g, Carubv10005402m.g, Carubv10013236m.g, Carubv10019339m.g, Carubv10010511m.g, Carubv10006239m.g, Carubv10022422m.g, Carubv10012120m.g, Carubv10009479m.g, Carubv10017196m.g, Carubv10024060m.g, Carubv10021797m.g, Carubv10020761m.g, Carubv10027065m.g, Carubv10001568m.g, Carubv10005160m.g,
Carubv10020354m.g, Carubv10012652m.g, Carubv10013964m.g, Carubv10006665m.g, Carubv10010533m.g, Carubv10013437m.g, Carubv10024931m.g, Carubv10011521m.g, Carubv10017337m.g, Carubv10028282m.g, Carubv10028225m.g, Carubv10025612m.g, Carubv10007657m.g, Carubv10014507m.g, Carubv10020119m.g, Carubv10003443m.g, Carubv10014881m.g, Carubv10023832m.g, Carubv10008177m.g, Carubv10016230m.g, Carubv10005566m.g, Carubv10003290m.g, Carubv10003243m.g, Carubv10017556m.g, Carubv10015407m.g,
Carubv10012360m.g, Carubv10014559m.g, Carubv10024481m.g, Carubv10024148m.g, Carubv10001733m.g, Carubv10005384m.g, Carubv10021841m.g, Carubv10025537m.g, Carubv10020960m.g, Carubv10017143m.g, Carubv10021893m.g, Carubv10023966m.g, Carubv10026160m.g, Carubv10007222m.g, Carubv10025173m.g, Carubv10010188m.g, Carubv10009466m.g, Carubv10023525m.g, Carubv10024930m.g, Carubv10007924m.g, Carubv10012614m.g, Carubv10012207m.g, Carubv10016268m.g, Carubv10012162m.g, Carubv10002548m.g,
Carubv10019697m.g, Carubv10023522m.g, Carubv10016330m.g, Carubv10017094m.g, Carubv10020559m.g, Carubv10026041m.g, Carubv10028558m.g, Carubv10023386m.g, Carubv10003378m.g, Carubv10026705m.g, Carubv10005475m.g, Carubv10022135m.g, Carubv10020945m.g, Carubv10006489m.g, Carubv10006608m.g, Carubv10024625m.g, Carubv10014943m.g, Carubv10009491m.g, Carubv10004917m.g, Carubv10013987m.g, Carubv10014280m.g, Carubv10024017m.g, Carubv10027326m.g, Carubv10002215m.g, Carubv10020076m.g,
Carubv10026947m.g, Carubv10018436m.g, Carubv10012821m.g, Carubv10011586m.g, Carubv10010132m.g, Carubv10008545m.g, Carubv10024015m.g, Carubv10021832m.g, Carubv10026107m.g, Carubv10016616m.g, Carubv10014301m.g, Carubv10002863m.g, Carubv10005042m.g, Carubv10018060m.g, Carubv10015750m.g, Carubv10017279m.g, Carubv10026919m.g, Carubv10024903m.g, Carubv10002751m.g, Carubv10004636m.g, Carubv10009624m.g, Carubv10003039m.g, Carubv10024292m.g, Carubv10018751m.g, Carubv10018859m.g,
Carubv10006353m.g, Carubv10015292m.g, Carubv10012542m.g, Carubv10018785m.g, Carubv10022109m.g, Carubv10003920m.g, Carubv10011901m.g, Carubv10014119m.g, Carubv10018848m.g, Carubv10019491m.g, Carubv10023829m.g, Carubv10025164m.g, Carubv10006804m.g, Carubv10012469m.g, Carubv10002573m.g, Carubv10003501m.g, Carubv10012219m.g, Carubv10021410m.g, Carubv10000767m.g, Carubv10018600m.g, Carubv10002652m.g, Carubv10003726m.g, Carubv10021099m.g, Carubv10017297m.g, Carubv10019963m.g,
Carubv10018887m.g, Carubv10020959m.g, Carubv10019006m.g, Carubv10008673m.g, Carubv10028389m.g, Carubv10004602m.g, Carubv10002611m.g, Carubv10004591m.g, Carubv10016006m.g, Carubv10028054m.g, Carubv10016196m.g, Carubv10005737m.g, Carubv10013961m.g, Carubv10011481m.g, Carubv10016078m.g, Carubv10026030m.g, Carubv10028602m.g, Carubv10008948m.g, Carubv10023762m.g, Carubv10021503m.g, Carubv10025761m.g, Carubv10023406m.g, Carubv10001771m.g, Carubv10026256m.g, Carubv10019481m.g,
Carubv10004424m.g, Carubv10007228m.g, Carubv10025965m.g, Carubv10026676m.g, Carubv10016683m.g, Carubv10018011m.g, Carubv10014970m.g, Carubv10017626m.g, Carubv10007293m.g, Carubv10025217m.g, Carubv10012108m.g, Carubv10010899m.g, Carubv10024103m.g, Carubv10020173m.g, Carubv10004403m.g, Carubv10000149m.g, Carubv10024766m.g, Carubv10015798m.g, Carubv10022615m.g, Carubv10026995m.g, Carubv10028646m.g, Carubv10014155m.g, Carubv10019825m.g, Carubv10005198m.g, Carubv10015346m.g,
Carubv10003389m.g, Carubv10012598m.g, Carubv10027999m.g, Carubv10017547m.g, Carubv10005881m.g, Carubv10012545m.g, Carubv10011024m.g, Carubv10006815m.g, Carubv10028649m.g, Carubv10011587m.g, Carubv10012862m.g, Carubv10018059m.g, Carubv10011707m.g, Carubv10017115m.g, Carubv10018347m.g, Carubv10004240m.g, Carubv10012555m.g, Carubv10005327m.g, Carubv10013084m.g, Carubv10010006m.g, Carubv10027046m.g, Carubv10025334m.g, Carubv10012129m.g, Carubv10017746m.g, Carubv10014621m.g,
Carubv10014926m.g, Carubv10013720m.g, Carubv10024736m.g, Carubv10009633m.g, Carubv10001382m.g, Carubv10007702m.g, Carubv10008581m.g, Carubv10028661m.g, Carubv10012421m.g, Carubv10019133m.g, Carubv10025541m.g, Carubv10003625m.g, Carubv10022975m.g, Carubv10004255m.g, Carubv10006757m.g, Carubv10015892m.g, Carubv10023145m.g, Carubv10015571m.g, Carubv10002620m.g, Carubv10008257m.g, Carubv10009001m.g, Carubv10016188m.g, Carubv10021177m.g, Carubv10007680m.g, Carubv10003986m.g,
Carubv10008523m.g, Carubv10014250m.g, Carubv10019738m.g, Carubv10016897m.g, Carubv10011205m.g, Carubv10025523m.g, Carubv10006834m.g, Carubv10015637m.g, Carubv10014664m.g, Carubv10008666m.g, Carubv10008113m.g, Carubv10021652m.g, Carubv10025706m.g, Carubv10004706m.g, Carubv10020655m.g, Carubv10024381m.g, Carubv10004017m.g, Carubv10017647m.g, Carubv10016076m.g, Carubv10028616m.g, Carubv10024168m.g, Carubv10013994m.g, Carubv10010172m.g, Carubv10027201m.g, Carubv10021185m.g,
Carubv10009198m.g, Carubv10016600m.g, Carubv10020443m.g, Carubv10007755m.g, Carubv10007833m.g, Carubv10025579m.g, Carubv10027662m.g, Carubv10011451m.g, Carubv10026681m.g, Carubv10006139m.g, Carubv10012327m.g, Carubv10014937m.g, Carubv10015012m.g, Carubv10027613m.g, Carubv10003233m.g, Carubv10005498m.g, Carubv10025840m.g, Carubv10011002m.g, Carubv10021621m.g, Carubv10013361m.g, Carubv10006220m.g, Carubv10008194m.g, Carubv10011067m.g, Carubv10020132m.g, Carubv10017325m.g,
Carubv10016810m.g, Carubv10011947m.g, Carubv10003488m.g, Carubv10008319m.g, Carubv10019167m.g, Carubv10003383m.g, Carubv10004029m.g, Carubv10025320m.g, Carubv10024737m.g, Carubv10010380m.g, Carubv10023635m.g, Carubv10007360m.g, Carubv10012932m.g, Carubv10003522m.g, Carubv10017503m.g, Carubv10023125m.g, Carubv10022362m.g, Carubv10020969m.g, Carubv10006200m.g, Carubv10020807m.g, Carubv10027518m.g, Carubv10000846m.g, Carubv10015096m.g, Carubv10000503m.g, Carubv10027161m.g,
Carubv10008444m.g, Carubv10008200m.g, Carubv10002424m.g, Carubv10006589m.g, Carubv10000772m.g, Carubv10017605m.g, Carubv10018465m.g, Carubv10024996m.g, Carubv10000180m.g, Carubv10006680m.g, Carubv10009204m.g, Carubv10010885m.g, Carubv10015530m.g, Carubv10028053m.g, Carubv10019267m.g, Carubv10009328m.g, Carubv10001633m.g, Carubv10013171m.g, Carubv10005710m.g, Carubv10013038m.g, Carubv10013354m.g, Carubv10009175m.g, Carubv10009945m.g, Carubv10022815m.g, Carubv10025136m.g,
Carubv10001581m.g, Carubv10008507m.g, Carubv10025314m.g, Carubv10001870m.g, Carubv10012366m.g, Carubv10002517m.g, Carubv10028363m.g, Carubv10016065m.g, Carubv10022336m.g, Carubv10014854m.g, Carubv10011080m.g, Carubv10007834m.g, Carubv10014087m.g, Carubv10024440m.g, Carubv10025997m.g, Carubv10006668m.g, Carubv10022096m.g, Carubv10017630m.g, Carubv10012008m.g, Carubv10020350m.g, Carubv10010978m.g, Carubv10012274m.g, Carubv10003523m.g, Carubv10006808m.g, Carubv10000143m.g,
Carubv10017688m.g, Carubv10010367m.g, Carubv10023180m.g, Carubv10011677m.g, Carubv10017788m.g, Carubv10010133m.g, Carubv10008741m.g, Carubv10006541m.g, Carubv10003308m.g, Carubv10015136m.g, Carubv10010173m.g, Carubv10002142m.g, Carubv10001789m.g, Carubv10003211m.g, Carubv10020223m.g, Carubv10012119m.g, Carubv10013938m.g, Carubv10010058m.g, Carubv10016779m.g, Carubv10017973m.g, Carubv10018752m.g, Carubv10011200m.g, Carubv10026368m.g, Carubv10028571m.g, Carubv10011802m.g
